EMBL GEMs Meiothermus rufus DSM 22234: Glutamate metabolism
Organism: Meiothermus rufus DSM 22234
3 reactions and 5 genes.
The model file names no subsystems; reactions are grouped by the subsystem or pathway that their identifiers have in BiGG, VMH, KEGG or MetaCyc, so a group may be only a fragment of its pathway.

reaction | equation | compartment | EC | gene rule | PMID
Glutamine synthetase | ATP + L-Glutamate + Ammonium → ADP + L-Glutamine + H+ + Phosphate | cytosol | 6.3.1.2 | WP_027882364.1 or WP_027883438.1 or WP_084640449.1 | -
Glutamate dehydrogenase  NAD | L-Glutamate + H2O + NAD+ → 2-Oxoglutarate + H+ + NADH + Ammonium | cytosol | 1.4.1.4 | WP_027882377.1 or WP_027882378.1 | -
Glutamate dehydrogenase (NADP) | L-Glutamate + H2O + NADP+ ⇌ 2-Oxoglutarate + H+ + NADPH + Ammonium | cytosol | 1.4.1.4 | WP_027882378.1 | -

Genes: WP_027882364.1, WP_027883438.1, WP_084640449.1, WP_027882377.1, WP_027882378.1